One subsystem of AGORA2 Bacteroides timonensis AP1, a genome-scale metabolic model of Bacteroides timonensis AP1, version 2.01: 13 reactions and 14 genes.

1. Adenosylhomocysteinase, EC 3.3.1.1
   S-Adenosyl-L-homocysteine + Water <=> Adenosine + L-homocysteine  (cytosol)
   Genes: g.207957.CDS.1413

2. O-Acetyl-L-homoserine acetate-lyase, EC 2.5.1.49
   O-Acetyl-L-homoserine + Reduced thioredoxin + thiosulfate(2-) <=> Acetate + proton + L-homocysteine + Sulfite + Oxidized thioredoxin  (cytosol)
   Genes: g.207957.CDS.4146 or g.207957.CDS.1636 or g.207957.CDS.1059

3. cysteine synthase (Thiosulfate), EC 2.5.1.47
   O-Acetyl-L-serine + Reduced thioredoxin + thiosulfate(2-) <=> Acetate + L-cysteine + proton + Sulfite + Oxidized thioredoxin  (cytosol)
   Genes: g.207957.CDS.698 or g.207957.CDS.1719

4. L-methionine-S-oxide reductase, reversible, EC 1.8.4.13, 1.8.4.14
   L-Methionine Sulfoxide + Reduced thioredoxin <=> Water + L-methionine + Oxidized thioredoxin  (cytosol)
   Genes: g.207957.CDS.2975

5. Methionine Adenosyltransferase, EC 2.5.1.6
   ATP + Water + L-methionine => S-Adenosyl-L-methionine + hydrogenphosphate + Diphosphate  (cytosol)
   Genes: g.207957.CDS.75

6. Methionine Synthase, EC 2.1.1.13
   5-Methyltetrahydrofolate + L-homocysteine => proton + L-methionine + 5,6,7,8-Tetrahydrofolate  (cytosol)
   Genes: g.207957.CDS.1251 or g.207957.CDS.1198

7. S-adenosylhomocysteine nucleosidase reversible, EC 3.2.2.9
   S-Adenosyl-L-homocysteine + Water <=> Adenine + S-Ribosyl-L-homocysteine  (cytosol)
   Genes: g.207957.CDS.966 and g.207957.CDS.966

8. O-acetylhomoserine (thiol)-lyase, EC 2.5.1.49
   O-Acetyl-L-homoserine + Hydrogen sulfide => Acetate + proton + L-homocysteine  (cytosol)
   Genes: g.207957.CDS.1059 or g.207957.CDS.1636 or g.207957.CDS.4146

9. homoserine O-succinyltransferase, EC 2.3.1.46
   L-homoserine + Succinyl-CoA => Coenzyme A + O-Succinyl-L-homoserine  (cytosol)
   Genes: g.207957.CDS.2799

10. O-succinylhomoserine lyase (H2S), irreversible, EC 4.2.99.9
   Hydrogen sulfide + O-Succinyl-L-homoserine => proton + L-homocysteine + Succinate  (cytosol)
   Genes: g.207957.CDS.1636 or g.207957.CDS.1059 or g.207957.CDS.4146

11. Serine acetyltransferase (EC 2.3.1.30)
   Acetyl-CoA + L-serine => O-Acetyl-L-serine + Coenzyme A  (cytosol)
   Genes: g.207957.CDS.510

12. cysteine synthase, EC 2.5.1.47
   O-Acetyl-L-serine + Hydrogen sulfide => Acetate + L-cysteine + proton  (cytosol)
   Genes: g.207957.CDS.698 or g.207957.CDS.1719

13. L-Serine Ammonia-Lyase Ec:4.3.1.17
   L-serine => Ammonium + Pyruvate  (cytosol)
   Genes: g.207957.CDS.1753

Genes: g.207957.CDS.1413, g.207957.CDS.966, g.207957.CDS.1059, g.207957.CDS.1636, g.207957.CDS.4146, g.207957.CDS.698, g.207957.CDS.1719, g.207957.CDS.2799, g.207957.CDS.75, g.207957.CDS.1251, g.207957.CDS.1198, g.207957.CDS.2975, g.207957.CDS.510, g.207957.CDS.1753

Subsystem: Methionine and cysteine metabolism